UDP-alpha-D-xylose biosynthesis in Geodermatophilus sabuli

Class: Nucleotide-sugar biosynthesis. Proteins placed by automatic annotation (unreviewed entries).

Other members. Genes: SAMN06893097_10534 (A0A285ECI2), GCU56_15930 (A0A7K3W381)
